Organism: Corynebacterium resistens DSM 45100. Proteins placed by automatic annotation (unreviewed entries).

Sub-pathway: 7,8-diaminononanoate from 8-amino-7-oxononanoate (SAM route)
Step 1 of 1: adenosylmethionine--8-amino-7-oxononanoate transaminase (EC 2.6.1.62). Genes: bioA (CRES_0048, F8E0N6)
  (8S)-8-amino-7-oxononanoate + S-adenosyl-L-methionine = S-adenosyl-4-methylsulfanyl-2-oxobutanoate + (7R,8S)-7,8-diammoniononanoate [RHEA:16861]

Sub-pathway: biotin from 7,8-diaminononanoate
Step 1 of 2: dethiobiotin synthase (EC 6.3.3.3). Genes: bioD (CRES_0049, F8E0N7)
  (7R,8S)-7,8-diammoniononanoate + CO2 + ATP = (4R,5S)-dethiobiotin + ADP + phosphate + 3 H(+) [RHEA:15805]
Step 2 of 2: biotin synthase (EC 2.8.1.6). Genes: bioB (CRES_0729, F8DZN8)
  (4R,5S)-dethiobiotin + (sulfur carrier)-SH + 2 reduced [2Fe-2S]-[ferredoxin] + 2 S-adenosyl-L-methionine = (sulfur carrier)-H + biotin + 2 5'-deoxyadenosine + 2 L-methionine + 2 oxidized [2Fe-2S]-[ferredoxin] [RHEA:22060]

Pathway: biotin biosynthesis (cofactor biosynthesis) in Corynebacterium resistens DSM 45100.
